Organism: Oryza sativa Kitaake
Source: MapMan bin assignment (PLAZA 5.0)

Genes assigned to this bin (2):
- OsKitaake02g270800
- OsKitaake04g214400

MapMan bin: Multi-process regulation > Programmed Cell Death (PCD) system > PCD suppressor protein kinase (ADI3)
Identifier: 27.2.7
Parent bin: Multi-process regulation > Programmed Cell Death (PCD) system
